β-alanine betaine biosynthesis

Organism: Arabidopsis thaliana
Source: AraCyc 15.0
This pathway was predicted computationally in this organism.

Steps:
1. S-adenosyl-L-methionine + β-alanine => H+ + N-methyl-β-alanine + S-adenosyl-L-homocysteine (EC 2.1.1.49; RXN-6461)
   enzyme: amine N-methyltransferase, encoded by AT3G53140.1; evidence: computational
2. S-adenosyl-L-methionine + N-methyl-β-alanine => H+ + N,N-dimethyl-β-alanine + S-adenosyl-L-homocysteine (EC 2.1.1; RXN-6462)
   enzyme: O-methyltransferase, encoded by AT3G53140.1; evidence: computational
3. S-adenosyl-L-methionine + N,N-dimethyl-β-alanine => H+ + β-alanine betaine + S-adenosyl-L-homocysteine (EC 2.1.1; RXN-6464)
   enzyme: O-methyltransferase, encoded by AT3G53140.1; evidence: computational

Genes (1): AT3G53140

Identifier: PWY-4021
Pathway class: Betaine Biosynthesis; Other Amino Acid Degradation
Evidence: computational

Summary:
Supporting evidence for this pathway in Arabidopsis thaliana col: This pathway is on the list of Accept-If-Predicted Pathways, which includes pathways that are present widely throughout the plant kingdom. 

Summary from MetaCyc:

General Background

Quaternary ammonium compounds (QACs) are produced by many plants, bacteria and marine algae in response to abiotic stresses such as drought, salinity and hypoxia. Most members of the highly stress-tolerant plant family Plumbaginaceae accumulate β-alanine betaine as osmoprotectant. Its potential role in plant tolerance to salinity and hypoxia makes it an interesting target for metabolic engineering. The utilization of another QAC: glycine betaine, was attempted which failed to achieve the expected stress-tolerance in transgenic plants due to the limited availability of the substrate choline required for glycine betaine synthesis. Unlike glycine betaine, β-alanine does not require choline or oxygen for its biosynthesis, and has therefore been suggested to be a better osmoprotectant under saline and hypoxic conditions.

Enzymes: The β-alanine betaine biosynthesis pathway in Limonium latifolium requires three rounds of N-methylation, each of which is performed by the same N-methyltransferase encoded by the BANMT1 gene. The enzyme converts each methyl acceptor (β-alanine, N-methyl-β-alanine and N,N-dimethyl-β-alanine) with similar catalytic efficiency [PMID 11457974].
